Purine nucleoside salvage in Paenibacillus rhizosphaerae

Class: Purine metabolism. Proteins placed by automatic annotation (unreviewed entries).

Member: purine-nucleoside phosphorylase (EC 2.4.2.1). Genes: BK138_13450 (A0A1R1EUW6)
  a purine 2'-deoxy-D-ribonucleoside + phosphate = a purine nucleobase + 2-deoxy-alpha-D-ribose 1-phosphate [RHEA:36431]
